A KEGG organism pathway
Organism: Emticicia oligotrophica (Prokaryotes > Bacteria > Bacteroidota > Emticicia)
The steps and any description are KEGG's general ones. This genome's genes are matched to them by orthology.
Only part of this genome's gene assignments is listed here.

Reactions:
* UDP-glucose => UDP-glucuronate. UDP-glucose + H2O + 2 NAD+ <=> UDP-glucuronate + 2 NADH + 2 H+ (R00286, EC 1.1.1.22). Catalysed by UDPglucose 6-dehydrogenase: Emtol_1004.
* D-Glucuronate <=> L-Gulonate. L-Gulonate + NADP+ <=> D-Glucuronate + NADPH + H+ (R01481, EC 1.1.1.2). Catalysed by alcohol dehydrogenase (NADP+): Emtol_0723.
* L-Gulonate <=> L-Gulono-1,4-lactone. L-Gulono-1,4-lactone + H2O <=> L-Gulonate (R02933, EC 3.1.1.17). Catalysed by gluconolactonase: Emtol_2040, Emtol_3340.
* L-Ribulose 5-phosphate <=> D-Xylulose 5-phosphate (R05850, EC 5.1.3.4). Catalysed by L-ribulose-5-phosphate 4-epimerase: Emtol_0134.
* myo-Inositol => D-Glucuronate. myo-Inositol + Oxygen <=> D-Glucuronate + H2O (R01184, EC 1.13.99.1). Catalysed by inositol oxygenase: Emtol_1296.
* GDP-mannose <=> GDP-L-galactose (R00889, EC 5.1.3.18). Catalysed by GDP-D-mannose 3', 5'-epimerase: Emtol_0426.
* D-Glucarate <=> 5-Dehydro-4-deoxy-D-glucarate. D-Glucarate <=> 5-Dehydro-4-deoxy-D-glucarate + H2O (R02752, EC 4.2.1.40). Catalysed by glucarate dehydratase: Emtol_2267.
* 5-Dehydro-4-deoxy-D-glucarate <=> 2,5-Dioxopentanoate. 5-Dehydro-4-deoxy-D-glucarate <=> 2,5-Dioxopentanoate + H2O + CO2 (R02279, EC 4.2.1.41). Catalysed by 5-dehydro-4-deoxyglucarate dehydratase: Emtol_2268.
* 2,5-Dioxopentanoate <=> 2-Oxoglutarate. 2,5-Dioxopentanoate + NADP+ + H2O <=> 2-Oxoglutarate + NADPH + H+ (R00264, EC 1.2.1.26). Catalysed by 2,5-dioxopentanoate dehydrogenase: Emtol_1793.
* D-Glucarate <=> 2-Dehydro-3-deoxy-D-glucarate. D-Glucarate <=> 2-Dehydro-3-deoxy-D-glucarate + H2O (R08056, EC 4.2.1.40). Catalysed by glucarate dehydratase: Emtol_2267.
* D-Galactaro-1,4-lactone <=> 5-Dehydro-4-deoxy-D-glucarate (R10847, EC 5.5.1.27). Catalysed by D-galactarolactone cycloisomerase: Emtol_1245.
* GDP-mannose <=> GDP-L-gulose (R07672, EC 5.1.3.18). Catalysed by GDP-D-mannose 3', 5'-epimerase: Emtol_0426.
* GDP-L-gulose <=> GDP-L-galactose (R07673, EC 5.1.3.-). Catalysed by GDP-D-mannose 3', 5'-epimerase: Emtol_0426.
* 2-Dehydro-3-deoxy-D-xylonate <=> 2,5-Dioxopentanoate. 2-Dehydro-3-deoxy-D-xylonate <=> 2,5-Dioxopentanoate + H2O (R09186, EC 4.2.1.141). Catalysed by 2-dehydro-3-deoxy-D-arabinonate dehydratase: Emtol_1794.
* 3-Dehydro-L-gulonate <=> (4R,5S)-4,5,6-Trihydroxy-2,3-dioxohexanoate. 3-Dehydro-L-gulonate + NAD+ <=> (4R,5S)-4,5,6-Trihydroxy-2,3-dioxohexanoate + NADH + H+ (R02637, EC 1.1.1.130). Catalysed by 3-dehydro-L-gulonate 2-dehydrogenase: Emtol_1032.
* 3-Dehydro-L-gulonate <=> (4R,5S)-4,5,6-Trihydroxy-2,3-dioxohexanoate. 3-Dehydro-L-gulonate + NADP+ <=> (4R,5S)-4,5,6-Trihydroxy-2,3-dioxohexanoate + NADPH + H+ (R02639, EC 1.1.1.130). Catalysed by 3-dehydro-L-gulonate 2-dehydrogenase: Emtol_1032.
* D-Galactarate <=> 5-Dehydro-4-deoxy-D-glucarate. D-Galactarate <=> 5-Dehydro-4-deoxy-D-glucarate + H2O (R05608, EC 4.2.1.42). Catalysed by galactarate dehydratase: Emtol_2266.

This pathway is Ascorbate and aldarate metabolism - Emticicia oligotrophica.
KEGG pathway eol00053
Class: Metabolism > Carbohydrate metabolism
